Pathway: Butanoate metabolism - Fusarium musae
KEGG pathway fmu00650
Organism: Fusarium musae (Eukaryotes > Fungi > Ascomycetes > Sordariomycetes)
Derived from the reference map by orthology, which does not show that the pathway is active here.
Class: Metabolism > Carbohydrate metabolism

## GABA (gamma-Aminobutyrate) shunt (module M00027, complete in this genome)
1) L-Glutamate => 4-Aminobutanoate. L-Glutamate <=> 4-Aminobutanoate + CO2 (R00261, EC 4.1.1.15). Catalysed by glutamate decarboxylase: J7337_000308, J7337_002800.
2) 4-Aminobutanoate <=> Succinate semialdehyde. 4-Aminobutanoate + 2-Oxoglutarate <=> Succinate semialdehyde + L-Glutamate (R01648, EC 2.6.1.19). Catalysed by 4-aminobutyrate aminotransferase / (S)-3-amino-2-methylpropionate transaminase: J7337_002516, J7337_009593.
3) Succinate semialdehyde => Succinate. Succinate semialdehyde + NAD+ + H2O <=> Succinate + NADH + H+ (R00713, EC 1.2.1.16). Catalysed by succinate-semialdehyde dehydrogenase / glutarate-semialdehyde dehydrogenase: J7337_001368, J7337_001779, J7337_002517, J7337_006374, J7337_008039, J7337_011659. Alternatively: Succinate semialdehyde + NADP+ + H2O <=> Succinate + NADPH + H+ (R00714, EC 1.2.1.16, 1.2.1.79). Catalysed by succinate-semialdehyde dehydrogenase / glutarate-semialdehyde dehydrogenase: J7337_001368, J7337_001779, J7337_002517, J7337_006374, J7337_008039, J7337_011659.

## Ketone body biosynthesis, acetyl-CoA => acetoacetate/3-hydroxybutyrate/acetone (module M00088, partly present)
1) Acetyl-CoA <=> Acetoacetyl-CoA. 2 Acetyl-CoA <=> CoA + Acetoacetyl-CoA (R00238, EC 2.3.1.9). Catalysed by acetyl-CoA C-acetyltransferase: ERG10 (J7337_003800), J7337_004702.
2) Acetoacetyl-CoA + Acetyl-CoA => (S)-3-Hydroxy-3-methylglutaryl-CoA. (S)-3-Hydroxy-3-methylglutaryl-CoA + CoA <=> Acetyl-CoA + H2O + Acetoacetyl-CoA (R01978, EC 2.3.3.10). Catalysed by hydroxymethylglutaryl-CoA synthase: ERG13 (J7337_003853).
3) (S)-3-Hydroxy-3-methylglutaryl-CoA => Acetoacetate + Acetyl-CoA. (S)-3-Hydroxy-3-methylglutaryl-CoA <=> Acetyl-CoA + Acetoacetate (R01360, EC 4.1.3.4). Catalysed by hydroxymethylglutaryl-CoA lyase: J7337_001410, J7337_007883.
4) Acetoacetate <=> (R)-3-Hydroxybutanoate. (R)-3-Hydroxybutanoate + NAD+ <=> Acetoacetate + NADH + H+ (R01361, EC 1.1.1.30). Catalysed by 3-hydroxybutyrate dehydrogenase: J7337_008535, J7337_010154.
5) From the product of step 3: Acetoacetate => Acetone. Reaction R01366. No gene is listed for this step.

## Further reactions
- Acetoacetate <=> Acetoacetyl-CoA. Succinyl-CoA + Acetoacetate <=> Succinate + Acetoacetyl-CoA (R00410, EC 2.8.3.5). Catalysed by 3-oxoacid CoA-transferase: J7337_006230, J7337_007052, J7337_010387, J7337_010929.
- Acetoacetate => Acetoacetyl-CoA. ATP + Acetoacetate + CoA <=> AMP + Diphosphate + Acetoacetyl-CoA (R01357, EC 6.2.1.16). Catalysed by acetoacetyl-CoA synthetase: J7337_006759, J7337_011558.
- Propan-2-ol <=> Acetone. Propan-2-ol + NAD+ <=> Acetone + NADH + H+ (R10703, EC 1.1.1.-). Catalysed by alcohol dehydrogenase: J7337_007401.
- Pyruvate => (S)-2-Acetolactate. (S)-2-Acetolactate + CO2 <=> 2 Pyruvate (R00226, EC 2.2.1.6). Catalysed by acetolactate synthase I/II/III large subunit: ILV2_2 (J7337_011533); acetolactate synthase I/III small subunit: ILV6 (J7337_006984).
- Crotonoyl-CoA <=> (S)-3-Hydroxybutanoyl-CoA. (S)-3-Hydroxybutanoyl-CoA <=> Crotonoyl-CoA + H2O (R03026, EC 4.2.1.17). Catalysed by enoyl-CoA hydratase: J7337_002472, J7337_003171, J7337_007463, J7337_012822.
- (S)-3-Hydroxybutanoyl-CoA <=> Acetoacetyl-CoA. (S)-3-Hydroxybutanoyl-CoA + NADP+ <=> Acetoacetyl-CoA + NADPH + H+ (R01976, EC 1.1.1.157). Catalysed by 3-hydroxybutyryl-CoA dehydrogenase: J7337_002577.
- 2-Oxoglutarate => 2-Hydroxyglutarate. 2-Hydroxyglutarate + FAD <=> 2-Oxoglutarate + FADH2 (R03534, EC 1.1.99.2). Catalysed by 2-hydroxyglutarate dehydrogenase: J7337_004665.

## Compounds on the reference map, across all species
Pyruvate; Acetyl-CoA; L-Glutamate; 2-Oxoglutarate; Succinate; Succinyl-CoA; Fumarate; Methanol; Butanoyl-CoA; Acetoacetate; Acetone; Succinate semialdehyde; Butanoic acid; Acetoacetyl-CoA; 4-Aminobutanoate; (S)-3-Hydroxy-3-methylglutaryl-CoA; (R)-Malate; Diacetyl; (R)-Acetoin; Crotonoyl-CoA; 4-Hydroxybutanoic acid; (R)-3-Hydroxybutanoate; (S)-3-Hydroxybutanoyl-CoA; Maleic acid; Butanal; (S)-Acetoin; Propan-2-ol; Vinylacetyl-CoA; Glutaconyl-1-CoA; Butanoylphosphate; 2-Hydroxyglutarate; (R,R)-Butane-2,3-diol; (S,S)-Butane-2,3-diol; 2-Hydroxyglutaryl-CoA; (R)-3-Hydroxybutanoyl-CoA; (R)-3-((R)-3-Hydroxybutanoyloxy)butanoate; (S)-2-Acetolactate; 1-Butanol; Poly-beta-hydroxybutyrate; 3-Butynoate; 3-Butyn-1-al; 3-Butyn-1-ol; 4-Hydroxybutyryl-CoA; Methyl acetate; meso-2,3-Butanediol; Propane; Butane

## Modules complete in this genome
- GABA (gamma-Aminobutyrate) shunt (M00027)

## Related pathways
- Glycolysis / Gluconeogenesis; Citrate cycle (TCA cycle); Alanine, aspartate and glutamate metabolism; Arginine and proline metabolism; Pyruvate metabolism; Vitamin B6 metabolism
